Organism: Marinobacter antarcticus. Proteins placed by automatic annotation (unreviewed entries).

Sub-pathway: (S)-tetrahydrodipicolinate from L-aspartate
Step 1 of 4: aspartate kinase (EC 2.7.2.4). Genes: SAMN05216369_2381 (A0A1M6TS62)
  L-aspartate + ATP = 4-phospho-L-aspartate + ADP [RHEA:23776]
Step 2 of 4: aspartate-semialdehyde dehydrogenase (EC 1.2.1.11). Genes: asd (SAMN05216369_2202, A0A1M6SR68)
  L-aspartate 4-semialdehyde + phosphate + NADP(+) = 4-phospho-L-aspartate + NADPH + H(+) [RHEA:24284]
Step 3 of 4: 4-hydroxy-tetrahydrodipicolinate synthase (EC 4.3.3.7). Genes: dapA (SAMN05216369_2091, A0A1M6SJP2)
  L-aspartate 4-semialdehyde + pyruvate = (2S,4S)-4-hydroxy-2,3,4,5-tetrahydrodipicolinate + H2O + H(+) [RHEA:34171]
Step 4 of 4: 4-hydroxy-tetrahydrodipicolinate reductase (EC 1.17.1.8). Genes: dapB (SAMN05216369_1090, A0A1M6QRY2)
  (S)-2,3,4,5-tetrahydrodipicolinate + NAD(+) + H2O = (2S,4S)-4-hydroxy-2,3,4,5-tetrahydrodipicolinate + NADH + H(+) [RHEA:35323]
  (S)-2,3,4,5-tetrahydrodipicolinate + NADP(+) + H2O = (2S,4S)-4-hydroxy-2,3,4,5-tetrahydrodipicolinate + NADPH + H(+) [RHEA:35331]

Sub-pathway: LL-2,6-diaminopimelate from (S)-tetrahydrodipicolinate (succinylase route)
Step 1 of 3: 2,3,4,5-tetrahydropyridine-2,6-dicarboxylate N-succinyltransferase (EC 2.3.1.117). Genes: dapD (SAMN05216369_3279, A0A1M6VLW2)
  (S)-2,3,4,5-tetrahydrodipicolinate + succinyl-CoA + H2O = (S)-2-succinylamino-6-oxoheptanedioate + CoA [RHEA:17325]
Step 3 of 3: succinyl-diaminopimelate desuccinylase (EC 3.5.1.18). Genes: dapE (SAMN05216369_3278, A0A1M6VLN9)
  N-succinyl-(2S,6S)-2,6-diaminopimelate + H2O = (2S,6S)-2,6-diaminopimelate + succinate [RHEA:22608]

Sub-pathway: DL-2,6-diaminopimelate from LL-2,6-diaminopimelate
Step 1 of 1: diaminopimelate epimerase (EC 5.1.1.7). Genes: dapF (SAMN05216369_0111, A0A1M6P6R0)
  (2S,6S)-2,6-diaminopimelate = meso-2,6-diaminopimelate [RHEA:15393]

Sub-pathway: L-lysine from DL-2,6-diaminopimelate
Step 1 of 1: diaminopimelate decarboxylase (EC 4.1.1.20). Genes: lysA (SAMN05216369_0112, A0A1M6P6Q8)
  meso-2,6-diaminopimelate + H(+) = L-lysine + CO2 [RHEA:15101]

Pathway: L-lysine biosynthesis via DAP pathway (amino-acid biosynthesis) in Marinobacter antarcticus.
